A KEGG organism pathway
Organism: Phaeoacremonium minimum (Eukaryotes > Fungi > Ascomycetes > Sordariomycetes)
Projected from a reference pathway through KEGG orthologs, so not all of it need apply to this organism.

Reaction sequence 1:
(1) L-Glutamate => 4-Aminobutanoate. L-Glutamate <=> 4-Aminobutanoate + CO2 (R00261, EC 4.1.1.15). Catalysed by glutamate decarboxylase: UCRPA7_4839, UCRPA7_8196.
(2) 4-Aminobutanoate <=> Succinate semialdehyde. 4-Aminobutanoate + 2-Oxoglutarate <=> Succinate semialdehyde + L-Glutamate (R01648, EC 2.6.1.19). Catalysed by 4-aminobutyrate aminotransferase / (S)-3-amino-2-methylpropionate transaminase: UCRPA7_2287, UCRPA7_6331.
(3) Succinate semialdehyde => Succinate. Succinate semialdehyde + NAD+ + H2O <=> Succinate + NADH + H+ (R00713, EC 1.2.1.16). Catalysed by succinate-semialdehyde dehydrogenase / glutarate-semialdehyde dehydrogenase: UCRPA7_5912. Alternatively: Succinate semialdehyde + NADP+ + H2O <=> Succinate + NADPH + H+ (R00714, EC 1.2.1.16, 1.2.1.79). Catalysed by succinate-semialdehyde dehydrogenase / glutarate-semialdehyde dehydrogenase: UCRPA7_5912.

Further reactions:
* L-Glutamate <=> Ammonia + 2-Oxoglutarate. L-Glutamate + NAD+ + H2O <=> 2-Oxoglutarate + Ammonia + NADH + H+ (R00243, EC 1.4.1.2). Catalysed by glutamate dehydrogenase: UCRPA7_3889.
* L-Glutamine + 2-Oxoglutarate => L-Glutamate. 2 L-Glutamate + NAD+ <=> L-Glutamine + 2-Oxoglutarate + NADH + H+ (R00093, EC 1.4.1.14). Catalysed by glutamate synthase (NADH): UCRPA7_4478.
* L-Glutamate <=> Ammonia + 2-Oxoglutarate. L-Glutamate + NADP+ + H2O <=> 2-Oxoglutarate + Ammonia + NADPH + H+ (R00248, EC 1.4.1.4). Catalysed by glutamate dehydrogenase (NADP+): UCRPA7_4936.
* L-Glutamate => L-Glutamine. ATP + L-Glutamate + Ammonia <=> ADP + Orthophosphate + L-Glutamine (R00253, EC 6.3.1.2). Catalysed by glutamine synthetase: UCRPA7_1861, UCRPA7_2794.
* L-Glutamine => Ammonia + L-Glutamate. L-Glutamine + H2O <=> L-Glutamate + Ammonia (R00256, EC 6.3.5.5). Catalysed by carbamoyl-phosphate synthase large subunit: UCRPA7_2447; carbamoyl-phosphate synthase small subunit: UCRPA7_2995; carbamoyl-phosphate synthase / aspartate carbamoyltransferase: UCRPA7_7878.
* L-Glutamine => Carbamoyl phosphate. 2 ATP + L-Glutamine + HCO3- + H2O <=> 2 ADP + Orthophosphate + L-Glutamate + Carbamoyl phosphate (R00575, EC 6.3.5.5). Catalysed by carbamoyl-phosphate synthase large subunit: UCRPA7_2447; carbamoyl-phosphate synthase small subunit: UCRPA7_2995; carbamoyl-phosphate synthase / aspartate carbamoyltransferase: UCRPA7_7878.
* 2-Oxoglutaramate => 2-Oxoglutarate. 2-Oxoglutaramate + H2O <=> 2-Oxoglutarate + Ammonia (R00269, EC 3.5.1.3). Catalysed by omega-amidase: UCRPA7_8918.
* L-Glutamine => D-Glucosamine 6-phosphate. L-Glutamine + D-Fructose 6-phosphate <=> L-Glutamate + D-Glucosamine 6-phosphate (R00768, EC 2.6.1.16). Catalysed by glutamine---fructose-6-phosphate transaminase (isomerizing): UCRPA7_8006.
* L-Glutamine => 5-Phosphoribosylamine. 5-Phosphoribosylamine + Diphosphate + L-Glutamate <=> L-Glutamine + 5-Phospho-alpha-D-ribose 1-diphosphate + H2O (R01072, EC 2.4.2.14). Catalysed by amidophosphoribosyltransferase: UCRPA7_3432.
* (S)-1-Pyrroline-5-carboxylate <=> L-Glutamate. (S)-1-Pyrroline-5-carboxylate + NAD+ + 2 H2O <=> L-Glutamate + NADH + H+ (R00707, EC 1.2.1.88). Catalysed by 1-pyrroline-5-carboxylate dehydrogenase: UCRPA7_2373, UCRPA7_7427.
* (S)-1-Pyrroline-5-carboxylate <=> L-Glutamate. (S)-1-Pyrroline-5-carboxylate + NADP+ + 2 H2O <=> L-Glutamate + NADPH + H+ (R00708, EC 1.2.1.88). Catalysed by 1-pyrroline-5-carboxylate dehydrogenase: UCRPA7_2373, UCRPA7_7427.
* L-Alanine <=> Pyruvate. L-Alanine + 2-Oxoglutarate <=> Pyruvate + L-Glutamate (R00258, EC 2.6.1.2). Catalysed by alanine transaminase: UCRPA7_2697.
* L-Alanine => Pyruvate. L-Alanine + Glyoxylate <=> Pyruvate + Glycine (R00369, EC 2.6.1.44). Catalysed by alanine-glyoxylate transaminase / serine-glyoxylate transaminase / serine-pyruvate transaminase: UCRPA7_5087.
* 2-Oxosuccinamate => Oxaloacetate. 2-Oxosuccinamate + H2O <=> Oxaloacetate + Ammonia (R00348, EC 3.5.1.3). Catalysed by omega-amidase: UCRPA7_8918.
* L-Aspartate <=> Oxaloacetate. L-Aspartate + 2-Oxoglutarate <=> Oxaloacetate + L-Glutamate (R00355, EC 2.6.1.1). Catalysed by aspartate aminotransferase, cytoplasmic: UCRPA7_625.
* L-Aspartate => Oxaloacetate. L-Aspartate + H2O + Oxygen <=> Oxaloacetate + Ammonia + Hydrogen peroxide (R00357, EC 1.4.3.2). Catalysed by L-amino-acid oxidase: UCRPA7_426.
* L-Asparagine => L-Aspartate. L-Asparagine + H2O <=> L-Aspartate + Ammonia (R00485, EC 3.5.1.1). Catalysed by L-asparaginase: UCRPA7_1124, UCRPA7_2126, UCRPA7_2796.
* L-Aspartate <=> L-Asparagine. ATP + L-Aspartate + L-Glutamine + H2O <=> AMP + Diphosphate + L-Asparagine + L-Glutamate (R00578, EC 6.3.5.4). Catalysed by asparagine synthase (glutamine-hydrolysing): UCRPA7_1028.
* L-Aspartate => N6-(1,2-Dicarboxyethyl)-AMP. GTP + IMP + L-Aspartate <=> GDP + Orthophosphate + N6-(1,2-Dicarboxyethyl)-AMP (R01135, EC 6.3.4.4). Catalysed by adenylosuccinate synthase: UCRPA7_5866.
* N6-(1,2-Dicarboxyethyl)-AMP => Fumarate. N6-(1,2-Dicarboxyethyl)-AMP <=> Fumarate + AMP (R01083, EC 4.3.2.2). Catalysed by adenylosuccinate lyase: UCRPA7_3239.
* L-Aspartate => N-Carbamoyl-L-aspartate. Carbamoyl phosphate + L-Aspartate <=> Orthophosphate + N-Carbamoyl-L-aspartate (R01397, EC 2.1.3.2). Catalysed by carbamoyl-phosphate synthase / aspartate carbamoyltransferase: UCRPA7_7878.
* L-Aspartate => N-(L-Arginino)succinate. ATP + L-Citrulline + L-Aspartate <=> AMP + Diphosphate + N-(L-Arginino)succinate (R01954, EC 6.3.4.5). Catalysed by argininosuccinate synthase: UCRPA7_7690.

Name of this pathway: Alanine, aspartate and glutamate metabolism - Phaeoacremonium minimum
KEGG pathway tmn00250
Class: Metabolism > Amino acid metabolism

Modules complete in this genome:
* GABA (gamma-Aminobutyrate) shunt (M00027)
